Organism: Noviherbaspirillum denitrificans. Proteins placed by automatic annotation (unreviewed entries).

Sub-pathway: L-valine from pyruvate
Step 1 of 4: acetolactate synthase (EC 2.2.1.6). Genes: AYR66_00240 (A0A254TB74), AYR66_00245 (A0A254TDA7)
  2 pyruvate + H(+) = (2S)-2-acetolactate + CO2 [RHEA:25249]
Step 2 of 4: ketol-acid reductoisomerase (NADP(+)) (EC 1.1.1.86); ketol-acid reductoisomerase [NAD(P)(+)] (EC 1.1.1.383). Genes: ilvC (AYR66_00235, A0A254T789)
  (2R)-2,3-dihydroxy-3-methylbutanoate + NADP(+) = (2S)-2-acetolactate + NADPH + H(+) [RHEA:22068]
  (2R,3R)-2,3-dihydroxy-3-methylpentanoate + NADP(+) = (S)-2-ethyl-2-hydroxy-3-oxobutanoate + NADPH + H(+) [RHEA:13493]
Step 3 of 4: dihydroxy-acid dehydratase (EC 4.2.1.9). Genes: ilvD (AYR66_27065, A0A254TK81)
  (2R)-2,3-dihydroxy-3-methylbutanoate = 3-methyl-2-oxobutanoate + H2O [RHEA:24809]
  (2R,3R)-2,3-dihydroxy-3-methylpentanoate = (S)-3-methyl-2-oxopentanoate + H2O [RHEA:27694]
Step 4 of 4: branched-chain-amino-acid transaminase (EC 2.6.1.42). Genes: ilvE (AYR66_26965, A0A254TMN0)
  L-leucine + 2-oxoglutarate = 4-methyl-2-oxopentanoate + L-glutamate [RHEA:18321]
  L-isoleucine + 2-oxoglutarate = (S)-3-methyl-2-oxopentanoate + L-glutamate [RHEA:24801]
  L-valine + 2-oxoglutarate = 3-methyl-2-oxobutanoate + L-glutamate [RHEA:24813]

Pathway: L-valine biosynthesis (amino-acid biosynthesis) in Noviherbaspirillum denitrificans.
